A KEGG organism pathway
Organism: Natrinema pellirubrum (Prokaryotes > Archaea > Methanobacteriota > Natrinema)
Genes are placed on KEGG's reference pathway by orthology. The organism may not use every step.

[Genes]
  Natpe_1200: transcription initiation factor TFIIIB, Brf1 subunit/transcription initiation factor TFIIB [K03124]
  Natpe_1281: transcription initiation factor TFIIIB, Brf1 subunit/transcription initiation factor TFIIB [K03124]
  Natpe_1641: transcription initiation factor TFIIIB, Brf1 subunit/transcription initiation factor TFIIB [K03124]
  Natpe_1785: transcription initiation factor TFIIIB, Brf1 subunit/transcription initiation factor TFIIB [K03124]
  Natpe_2168: transcription initiation factor TFIIIB, Brf1 subunit/transcription initiation factor TFIIB [K03124]
  Natpe_2363: transcription initiation factor TFIIIB, Brf1 subunit/transcription initiation factor TFIIB [K03124]
  Natpe_3311: transcription initiation factor TFIIIB, Brf1 subunit/transcription initiation factor TFIIB [K03124]
  Natpe_3501: transcription initiation factor TFIIIB, Brf1 subunit/transcription initiation factor TFIIB [K03124]
  Natpe_3675: transcription initiation factor TFIIIB, Brf1 subunit/transcription initiation factor TFIIB [K03124]
  Natpe_3888: transcription initiation factor TFIIIB, Brf1 subunit/transcription initiation factor TFIIB [K03124]
  Natpe_3903: transcription initiation factor TFIIIB, Brf1 subunit/transcription initiation factor TFIIB [K03124]
  Natpe_4005: transcription initiation factor TFIIIB, Brf1 subunit/transcription initiation factor TFIIB [K03124]
  Natpe_4239: transcription initiation factor TFIIIB, Brf1 subunit/transcription initiation factor TFIIB [K03124]
  Natpe_4362: transcription initiation factor TFIIIB, Brf1 subunit/transcription initiation factor TFIIB [K03124]
  Natpe_0115: TATA-box binding protein (TBP), component of TFIID and TFIIIB [K03120]
  Natpe_1854: TATA-box binding protein (TBP), component of TFIID and TFIIIB [K03120]
  Natpe_4051: TATA-box binding protein (TBP), component of TFIID and TFIIIB [K03120]
  Natpe_4424: TATA-box binding protein (TBP), component of TFIID and TFIIIB [K03120]
  Natpe_2668: transcription initiation factor IIE, alpha subunit [K03136]
  Natpe_1279: DNA/RNA helicase, superfamily II [K10843; EC 5.6.2.4]
  Natpe_3696: DNA helicase, Rad3 [K10844; EC 5.6.2.3]
  Natpe_3871: DNA helicase, Rad3 [K10844; EC 5.6.2.3]

This pathway is Basal transcription factors - Natrinema pellirubrum.
KEGG pathway npe03022
Class: Genetic Information Processing > Transcription
